DNA damage response > nucleotide excision repair (NER) > global genome nucleotide excision repair (GG-NER) > UV-damaged DNA-binding protein (UV-DDB) heterodimer > component DDB2
Digitaria exilis, MapMan bin assignment (PLAZA 5.0)

Identifier: 14.6.1.3.2
Parent bin: DNA damage response > nucleotide excision repair (NER) > global genome nucleotide excision repair (GG-NER) > UV-damaged DNA-binding protein (UV-DDB) heterodimer

Genes assigned to this bin (2):
- Dexi5A01G0007140
- Dexi5B01G0007580
